# Peroxisome - Campylobacter avium
KEGG pathway cavi04146
Organism: Campylobacter avium (Prokaryotes > Bacteria > Campylobacterota > Campylobacter)
Projected from a reference pathway through KEGG orthologs, so not all of it need apply to this organism.
Class: Cellular Processes > Transport and catabolism

Peroxisomes are essential organelles that play a key role in redox signalling and lipid homeostasis. They contribute to many crucial metabolic processes such as fatty acid oxidation, biosynthesis of ether lipids and free radical detoxification. The biogenesis of peroxisomes starts with the early peroxins PEX3, PEX16 and PEX19 and proceeds via several steps. The import of membrane proteins into peroxisomes needs PEX19 for recognition, targeting and insertion via docking at PEX3. Matrix proteins in the cytosol are recognized by peroxisomal targeting signals (PTS) and transported to the docking complex at the peroxisomal membrane. Peroxisomes' deficiencies lead to severe and often fatal inherited peroxisomal disorders (PD). PDs are usually classified in two groups. The first group is disorders of peroxisome biogenesis which include Zellweger syndrome, and the second group is single peroxisomal enzyme deficiencies.

Genes:
- icd (CAV_1136): isocitrate dehydrogenase, monomeric [K00031; EC 1.1.1.42]
- katA (CAV_1644): catalase [K03781; EC 1.11.1.6]
- sodB (CAV_0258): superoxide dismutase (Fe) [K04564; EC 1.15.1.1]
